Organism: Jannaschia pohangensis. Proteins placed by automatic annotation (unreviewed entries).

Member: magnesium chelatase (EC 6.6.1.1). Genes: SAMN04488095_3804 (A0A1I3UNP6)
  protoporphyrin IX + Mg(2+) + ATP + H2O = Mg-protoporphyrin IX + ADP + phosphate + 3 H(+) [RHEA:13961]
Member: chlorophyllide a reductase (EC 1.3.7.15). Genes: SAMN04488095_3816 (A0A1I3UPS1)
  bacteriochlorophyllide a + 2 oxidized [2Fe-2S]-[ferredoxin] + ADP + phosphate = 3-acetyl-3-devinylchlorophyllide a + 2 reduced [2Fe-2S]-[ferredoxin] + ATP + H2O + H(+) [RHEA:48944]
  3-deacetyl-3-(1-hydroxyethyl)bacteriochlorophyllide a + 2 oxidized [2Fe-2S]-[ferredoxin] + ADP + phosphate = 3-devinyl-3-(1-hydroxyethyl)chlorophyllide a + 2 reduced [2Fe-2S]-[ferredoxin] + ATP + H2O + H(+) [RHEA:48948]
  3-deacetyl-3-vinylbacteriochlorophyllide a + 2 oxidized [2Fe-2S]-[ferredoxin] + ADP + phosphate = chlorophyllide a + 2 reduced [2Fe-2S]-[ferredoxin] + ATP + H2O + H(+) [RHEA:37051]
Other members. Genes: SAMN04488095_3815 (A0A1I3UPU5)

Pathway: bacteriochlorophyll biosynthesis (porphyrin-containing compound metabolism) in Jannaschia pohangensis.
